Pathway: DNA replication - Corynebacterium xerosis
KEGG pathway cxe03030
Organism: Corynebacterium xerosis (Prokaryotes > Bacteria > Actinomycetota > Corynebacterium)
Derived from the reference map by orthology, which does not show that the pathway is active here.
Only part of this genome's gene assignments is listed here.
Class: Genetic Information Processing > Replication and repair

A complex network of interacting proteins and enzymes is required for DNA replication. Generally, DNA replication follows a multistep enzymatic pathway. At the DNA replication fork, a DNA helicase (DnaB or MCM complex) precedes the DNA synthetic machinery and unwinds the duplex parental DNA in cooperation with the SSB or RPA. On the leading strand, replication occurs continuously in a 5 to 3 direction, whereas on the lagging strand, DNA replication occurs discontinuously by synthesis and joining of short Okazaki fragments. In prokaryotes, the leading strand replication apparatus consists of a DNA polymerase (pol III core), a sliding clamp (beta), and a clamp loader (gamma delta complex). The DNA primase (DnaG) is needed to form RNA primers. Normally, during replication of the lagging-strand DNA template, an RNA primer is removed either by an RNase H or by the 5 to 3 exonuclease activity of DNA pol I, and the DNA ligase joins the Okazaki fragments. In eukaryotes, three DNA polymerases (alpha, delta, and epsilon) have been identified. DNA primase forms a permanent complex with DNA polymerase alpha. PCNA and RFC function as a clamp and a clamp loader. FEN 1 and RNase H1 remove the RNA from the Okazaki fragments and DNA ligase I joins the DNA.

Genes
* ligA (FOB82_09975): DNA ligase (NAD+) [K01972; EC 6.5.1.2]
* dnaB (FOB82_05240): replicative DNA helicase [K02314; EC 5.6.2.3]
* polA (FOB82_00195): DNA polymerase I [K02335; EC 2.7.7.7]
* dnaE (FOB82_00595): DNA polymerase III subunit alpha [K02337; EC 2.7.7.7]
* FOB82_00495: DNA polymerase III subunit epsilon [K02342; EC 2.7.7.7]
* FOB82_00870: DNA polymerase III subunit epsilon [K02342; EC 2.7.7.7]
* ssb (FOB82_05250): single-strand DNA-binding protein [K03111]
* ssb (FOB82_08615): single-strand DNA-binding protein [K03111]
* FOB82_10820: ribonuclease HII [K03470; EC 3.1.26.4]
* FOB82_01155: histidine phosphatase family protein [K22316; EC 3.1.26.4, 3.1.3.73]
